Organism: Eutrema salsugineum
Source: PlantRegMap
Method: promoter scan with the factor's binding motif, no further support

Genes with the motif in their promoter (249):
Thhalv10009215m.g, Thhalv10009605m.g, Thhalv10023635m.g, Thhalv10016492m.g, Thhalv10005635m.g, Thhalv10017657m.g, Thhalv10016725m.g, Thhalv10027023m.g, Thhalv10018131m.g, Thhalv10012973m.g, Thhalv10028937m.g, Thhalv10002591m.g, Thhalv10012388m.g, Thhalv10003503m.g, Thhalv10009208m.g, Thhalv10001075m.g, Thhalv10029480m.g, Thhalv10013973m.g, Thhalv10004786m.g, Thhalv10021279m.g, Thhalv10007632m.g, Thhalv10015947m.g, Thhalv10025064m.g, Thhalv10016464m.g, Thhalv10018351m.g,
Thhalv10021676m.g, Thhalv10017753m.g, Thhalv10002969m.g, Thhalv10000679m.g, Thhalv10001720m.g, Thhalv10023335m.g, Thhalv10018531m.g, Thhalv10005898m.g, Thhalv10012074m.g, Thhalv10000220m.g, Thhalv10009125m.g, Thhalv10010445m.g, Thhalv10028620m.g, Thhalv10021061m.g, Thhalv10016596m.g, Thhalv10004832m.g, Thhalv10025601m.g, Thhalv10011453m.g, Thhalv10027510m.g, Thhalv10025095m.g, Thhalv10017036m.g, Thhalv10012776m.g, Thhalv10001310m.g, Thhalv10024374m.g, Thhalv10000832m.g,
Thhalv10014775m.g, Thhalv10001405m.g, Thhalv10007208m.g, Thhalv10019372m.g, Thhalv10026121m.g, Thhalv10003171m.g, Thhalv10002620m.g, Thhalv10015969m.g, Thhalv10013304m.g, Thhalv10020934m.g, Thhalv10026533m.g, Thhalv10010113m.g, Thhalv10017729m.g, Thhalv10027716m.g, Thhalv10011443m.g, Thhalv10025635m.g, Thhalv10021594m.g, Thhalv10017114m.g, Thhalv10026318m.g, Thhalv10015173m.g, Thhalv10018945m.g, Thhalv10000375m.g, Thhalv10021608m.g, Thhalv10012367m.g, Thhalv10023812m.g,
Thhalv10009753m.g, Thhalv10003354m.g, Thhalv10002315m.g, Thhalv10010216m.g, Thhalv10000856m.g, Thhalv10009149m.g, Thhalv10029110m.g, Thhalv10006812m.g, Thhalv10029134m.g, Thhalv10011123m.g, Thhalv10028004m.g, Thhalv10012405m.g, Thhalv10022862m.g, Thhalv10024025m.g, Thhalv10021302m.g, Thhalv10009291m.g, Thhalv10023512m.g, Thhalv10021294m.g, Thhalv10013525m.g, Thhalv10020535m.g, Thhalv10015054m.g, Thhalv10029190m.g, Thhalv10002574m.g, Thhalv10014334m.g, Thhalv10028021m.g,
Thhalv10023054m.g, Thhalv10001821m.g, Thhalv10011445m.g, Thhalv10018259m.g, Thhalv10008674m.g, Thhalv10000808m.g, Thhalv10010211m.g, Thhalv10028267m.g, Thhalv10010937m.g, Thhalv10010753m.g, Thhalv10017004m.g, Thhalv10017700m.g, Thhalv10019319m.g, Thhalv10006945m.g, Thhalv10010385m.g, Thhalv10024357m.g, Thhalv10028038m.g, Thhalv10012348m.g, Thhalv10014464m.g, Thhalv10021232m.g, Thhalv10006783m.g, Thhalv10024526m.g, Thhalv10028589m.g, Thhalv10018332m.g, Thhalv10000959m.g,
Thhalv10022583m.g, Thhalv10026579m.g, Thhalv10023903m.g, Thhalv10014248m.g, Thhalv10018401m.g, Thhalv10010940m.g, Thhalv10029514m.g, Thhalv10027875m.g, Thhalv10018857m.g, Thhalv10016083m.g, Thhalv10005826m.g, Thhalv10016204m.g, Thhalv10012131m.g, Thhalv10007810m.g, Thhalv10004055m.g, Thhalv10026335m.g, Thhalv10021656m.g, Thhalv10008803m.g, Thhalv10011022m.g, Thhalv10009730m.g, Thhalv10000927m.g, Thhalv10014511m.g, Thhalv10028093m.g, Thhalv10006193m.g, Thhalv10003952m.g,
Thhalv10021886m.g, Thhalv10007466m.g, Thhalv10009980m.g, Thhalv10000990m.g, Thhalv10024666m.g, Thhalv10009669m.g, Thhalv10002799m.g, Thhalv10007025m.g, Thhalv10010862m.g, Thhalv10009423m.g, Thhalv10001574m.g, Thhalv10017770m.g, Thhalv10026840m.g, Thhalv10002316m.g, Thhalv10021802m.g, Thhalv10018385m.g, Thhalv10019589m.g, Thhalv10000350m.g, Thhalv10007233m.g, Thhalv10022217m.g, Thhalv10027548m.g, Thhalv10027538m.g, Thhalv10028391m.g, Thhalv10029253m.g, Thhalv10025688m.g,
Thhalv10020536m.g, Thhalv10029184m.g, Thhalv10024211m.g, Thhalv10010536m.g, Thhalv10017733m.g, Thhalv10024721m.g, Thhalv10028341m.g, Thhalv10028815m.g, Thhalv10029525m.g, Thhalv10028374m.g, Thhalv10007527m.g, Thhalv10005308m.g, Thhalv10022229m.g, Thhalv10011497m.g, Thhalv10009716m.g, Thhalv10008978m.g, Thhalv10021997m.g, Thhalv10013215m.g, Thhalv10022053m.g, Thhalv10001849m.g, Thhalv10011332m.g, Thhalv10027368m.g, Thhalv10023320m.g, Thhalv10001671m.g, Thhalv10015325m.g,
Thhalv10028961m.g, Thhalv10017494m.g, Thhalv10023137m.g, Thhalv10007757m.g, Thhalv10019593m.g, Thhalv10026619m.g, Thhalv10016569m.g, Thhalv10011382m.g, Thhalv10016095m.g, Thhalv10017056m.g, Thhalv10028651m.g, Thhalv10006395m.g, Thhalv10025765m.g, Thhalv10020156m.g, Thhalv10027539m.g, Thhalv10029315m.g, Thhalv10015452m.g, Thhalv10012624m.g, Thhalv10008939m.g, Thhalv10028469m.g, Thhalv10022140m.g, Thhalv10016972m.g, Thhalv10007305m.g, Thhalv10028896m.g, Thhalv10010589m.g,
Thhalv10007507m.g, Thhalv10002367m.g, Thhalv10028300m.g, Thhalv10010514m.g, Thhalv10003878m.g, Thhalv10007354m.g, Thhalv10015859m.g, Thhalv10015006m.g, Thhalv10007316m.g, Thhalv10018415m.g, Thhalv10002172m.g, Thhalv10009678m.g, Thhalv10018254m.g, Thhalv10004881m.g, Thhalv10007558m.g, Thhalv10027140m.g, Thhalv10023544m.g, Thhalv10025226m.g, Thhalv10009952m.g, Thhalv10026950m.g, Thhalv10017281m.g, Thhalv10016752m.g, Thhalv10013145m.g, Thhalv10012052m.g

Regulon: Thhalv10014203m.g targets
